Fatty acid biosynthesis in Komagataeibacter melaceti

Class: Lipid metabolism. Proteins placed by automatic annotation (unreviewed entries).

Member: enoyl-[acyl-carrier-protein] reductase (NADH) (EC 1.3.1.9). Genes: fabI (DY926_05440, A0A371Z233)
  a 2,3-saturated acyl-[ACP] + NAD(+) = a (2E)-enoyl-[ACP] + NADH + H(+) [RHEA:10240]
Member: beta-ketoacyl-[acyl-carrier-protein] synthase III (EC 2.3.1.180). Genes: fabH (DY926_06545, A0A371Z1B4)
  malonyl-[ACP] + acetyl-CoA + H(+) = 3-oxobutanoyl-[ACP] + CO2 + CoA [RHEA:12080]
Member: 3-oxoacyl-[acyl-carrier-protein] reductase (EC 1.1.1.100). Genes: fabG (DY926_03135, A0A371Z3B7)
  a (3R)-hydroxyacyl-[ACP] + NADP(+) = a 3-oxoacyl-[ACP] + NADPH + H(+) [RHEA:17397]
Member: beta-ketoacyl-[acyl-carrier-protein] synthase I (EC 2.3.1.41); beta-ketoacyl-[acyl-carrier-protein] synthase II (EC 2.3.1.179). Genes: fabF (DY926_03125, A0A371Z3C6)
  a fatty acyl-[ACP] + malonyl-[ACP] + H(+) = a 3-oxoacyl-[ACP] + holo-[ACP] + CO2 [RHEA:22836]
  (9Z)-hexadecenoyl-[ACP] + malonyl-[ACP] + H(+) = 3-oxo-(11Z)-octadecenoyl-[ACP] + holo-[ACP] + CO2 [RHEA:55040]
Other members. Genes: DY926_15860 (A0A371YWF6), DY926_10505 (A0A371YZB8), acpP (DY926_03130, A0A371Z3J7)
